lipid IVA biosynthesis in Globisporangium ultimum
Subsystem of 16bestgem Pythium ultimum, a genome-scale metabolic model of Globisporangium ultimum. It holds 4 reactions and 4 genes.

- a (3R)-3-hydroxytetradecanoyl-[acp] + UDP-3-O-[(3R)-3-hydroxymyristoyl]-α-D-glucosamine → UDP-2-N,3-O-bis[(3R)-3-hydroxytetradecanoyl]-α-D-glucosamine + a soluble [acyl-carrier protein] + H+ in the cytosol. UDP-3-O-(3-hydroxymyristoyl)glucosamine acyltransferase, encoded by PYU1_T001971.
- lipid X (E. coli) + UDP-2-N,3-O-bis[(3R)-3-hydroxytetradecanoyl]-α-D-glucosamine → lipid A disaccharide (E. coli) + UDP + H+ in the cytosol. UDP-2,3-bis(3-hydroxytetradecanoyl)-beta-D-glucosamine:2,3-bis-(3-, encoded by PYU1_T006099.
- lipid A disaccharide (E. coli) + ATP → lipid IVA (E. coli) + ADP + H+ in the cytosol. ATP:2,3,2',3'-tetrakis(3-hydroxytetradecanoyl)-D-glucosaminyl-beta-, encoded by PYU1_T003677.
- UDP-N-acetyl-α-D-glucosamine + a (3R)-3-hydroxytetradecanoyl-[acp] → UDP-3-O-[(3R)-3-hydroxymyristoyl]-N-acetyl-α-D-glucosamine + a soluble [acyl-carrier protein] in the cytosol. (R)-3-Hydroxytetradecanoly-[acyl-carrier-protein]:UDP-N-acetyl-, encoded by PYU1_T014069.